Organism: Rattus norvegicus

Inferred computationally, by protein orthology, from the curated human pathway; names of forms and residue numbers follow that pathway's proteins.

Steps in order:

Step 1: SPRED dimer binds NF1
Inputs: SPRED dimer [plasma membrane] + NF1(2-2839) [cytosol]
Outputs: SPRED dimer:NF1 [plasma membrane]
Where:
  SPRED dimer = any of SPRED1 dimer, SPRED2 dimer, SPRED3 dimer
  SPRED1 dimer = complex of 2 Q3C2P9
  SPRED2 dimer = complex of 2 SPRED2
  SPRED3 dimer = complex of 2 SPRED3
  SPRED dimer:NF1 = complex of SPRED dimer, NF1(2-2839)
PMID: 15683364, 11493923, 22751498, 8563751, 16478641, 1570011, 22802525, 12646235, 2121370, 24814062
Next: step 2

Step 2: KBTBD7:CUL3:RBX1 ubiquitinates NF1
Inputs: ubiquitin [cytosol] + SPRED dimer:NF1 [plasma membrane]
Outputs: SPRED dimer:ub-NF1 [plasma membrane]
Catalysed by: KBTBD7:CUL3:RBX1 [cytosol], ubiquitin protein ligase activity (active unit: RBX1) (EC 2.3.2.-)
Where:
  ubiquitin = any of Uba52(1-76), Ubc(1-76), UBB(1-76), Rps27a(1-76)
  SPRED dimer:ub-NF1 = complex of ub-NF1(2-2839), SPRED dimer
  ub-NF1(2-2839): with ubiquitinylated lysine
  KBTBD7:CUL3:RBX1 = complex of KBTBD7, CUL3, RBX1
PMID: 12600938, 23661552, 19573811
Next: step 3

Step 3: NF1 is degraded by the proteasome
Inputs: SPRED dimer:ub-NF1
Outputs: SPRED dimer
Location: plasma membrane
Catalysed by: 26S proteasome [cytosol], endopeptidase activity
Where:
  26S proteasome = complex of 20S core particle, 19S regulatory particle
  20S core particle = complex of 2 20S CP outer ring, 2 20S CP inner ring
  20S CP outer ring = complex of PSMA2, PSMA4, PSMA3, PSMA5, PSMA7, PSMA6, PSMA1
  20S CP inner ring = complex of PSMB2, PSMB4, PSMB1, Homologues of PSMB6, PSMB3, PSMB5, PSMB7
  Homologues of PSMB6 = any of Psmb6l1(35-239), PSMB6
  19S regulatory particle = complex of 19S RP base, 19S RP lid
  19S RP base = complex of PSMC2:PSMC1:PSMD2, ADRM1, PSMC4:PSMC5, PSMC3:PSMC6, PSMD1
  PSMC2:PSMC1:PSMD2 = complex of PSMC2:PSMC1, PSMD2
  PSMC2:PSMC1 = complex of PSMC1, PSMC2
  PSMC4:PSMC5 = complex of PSMC5, PSMC4
  PSMC3:PSMC6 = complex of PSMC3, Ghost homologue of PSMC6
  19S RP lid = complex of PSMD8, 19S RP lid particle 2
  19S RP lid particle 2 = complex of 19S RP Lid Module 1, 19S RP lid particle 3
  19S RP Lid Module 1 = complex of PSMD11, PSMD7:PSMD12:PSMD13:PSMD14
  PSMD7:PSMD12:PSMD13:PSMD14 = complex of PSMD12, PSMD13, Q4V8E2, PSMD7
  19S RP lid particle 3 = complex of A0A8I5ZNE7, Ghost homologue of SEM1, PSMD6
PMID: 12600938, 23661552, 19573811

Step 4: RAS GAPs bind RAS:GTP
Inputs: p21 RAS:GTP [plasma membrane] + RAS GAPs [cytosol]
Outputs: p21 RAS:GTP:RAS GAPs [plasma membrane]
Where:
  p21 RAS:GTP = complex of GTP, mature p21 RAS
  mature p21 RAS = any of S-Farn-Me-PalmS KRAS4A (Kras), S-Farn-Me PalmS NRAS (Nras), S-Farn-Me-2xPalmS HRAS (Hras), S-Farn-Me KRAS4B (Kras)
  S-Farn-Me-PalmS KRAS4A (Kras): with S-farnesyl-L-cysteine methyl ester at 186, S-palmitoyl-L-cysteine at 180
  S-Farn-Me PalmS NRAS (Nras): with S-farnesyl-L-cysteine methyl ester at 186, S-palmitoyl-L-cysteine at 181
  S-Farn-Me-2xPalmS HRAS (Hras): with S-farnesyl-L-cysteine methyl ester at 186, S-palmitoyl-L-cysteine at 181, S-palmitoyl-L-cysteine at 184
  S-Farn-Me KRAS4B (Kras): with S-farnesyl-L-cysteine methyl ester at 185
  RAS GAPs = any of DAB2IP, RASA2, RASA3, RASA4, RASAL1, RASAL2, RASAL3, Syngap1, RASA1, SPRED dimer:NF1
  p21 RAS:GTP:RAS GAPs = complex of p21 RAS:GTP, RAS GAPs
PMID: 9302992, 9219684, 23443682, 12787671
Next: step 5

Step 5: RAS GAPs stimulate RAS GTPase activity
Inputs: p21 RAS:GTP:RAS GAPs [plasma membrane]
Outputs: RAS GAPs [cytosol] + p21 RAS:GDP [plasma membrane]
Catalysed by: p21 RAS:GTP:RAS GAPs [plasma membrane], GTPase activity (EC 3.6.5.-)
Where:
  p21 RAS:GDP = complex of GDP, mature p21 RAS
PMID: 23443682

Participating genes (54): A0A8I5ZNE7, Adrm1, Cul3, Dab2ip, Hras, Kbtbd7, Kras, Nf1, Nras, Psma1, Psma2, Psma3, Psma4, Psma5, Psma6, Psma7, Psmb1, Psmb2, Psmb3, Psmb4, Psmb5, Psmb6, Psmb6l1, Psmb7, Psmc1, Psmc2, Psmc3, Psmc4, Psmc5, Psmd1, Psmd11, Psmd12, Psmd13, Psmd2, Psmd6, Psmd7, Psmd8, Q3C2P9, Q4V8E2, Rasa1, Rasa2, Rasa3, Rasa4, Rasal1, Rasal2, Rasal3, Rbx1, Rps27a, Spred2, Spred3, Syngap1, Uba52, Ubb, Ubc

These steps make up the pathway: Regulation of RAS by GAPs
Reactome R-RNO-5658442

Part of: RAF/MAP kinase cascade

PMID: 23443682